Glycosylphosphatidylinositol-anchor biosynthesis in Streptomyces echinatus

Class: Glycolipid biosynthesis. Proteins placed by automatic annotation (unreviewed entries).

Other members. Genes: FHS34_005833 (A0A7W9PYJ8), FHS34_005889 (A0A7W9UTR7)
